ADP-L-glycero-beta-D-manno-heptose biosynthesis in Brachyspira intermedia PWS/A

Class: Nucleotide-sugar biosynthesis. Proteins placed by automatic annotation (unreviewed entries).

Sub-pathway: ADP-L-glycero-beta-D-manno-heptose from D-glycero-beta-D-manno-heptose 7-phosphate
Step 4 of 4: ADP-glyceromanno-heptose 6-epimerase (EC 5.1.3.20). Genes: rfaD (Bint_1088, G0EMM3)
  ADP-D-glycero-beta-D-manno-heptose = ADP-L-glycero-beta-D-manno-heptose [RHEA:17577]
